Bile acid biosynthesis in Amphiprion ocellaris

Class: Lipid metabolism. Proteins placed by automatic annotation (unreviewed entries).

Other members. Genes: CYP7A1 (A0A3Q1B0A4)
